Organism: Gordonia namibiensis NBRC 108229. Proteins placed by automatic annotation (unreviewed entries).

Member: assimilatory sulfite reductase (ferredoxin) (EC 1.8.7.1). Genes: nirB (GONAM_19_00210, K6VWU0), nasD (GONAM_29_00280, K6VZ90)
  hydrogen sulfide + 6 oxidized [2Fe-2S]-[ferredoxin] + 3 H2O = sulfite + 6 reduced [2Fe-2S]-[ferredoxin] + 7 H(+) [RHEA:23132]

Pathway: nitrate reduction (assimilation) (nitrogen metabolism) in Gordonia namibiensis NBRC 108229.
